Carbohydrate-active enzymes of one genome, by CAZy family (locus or protein name [GenBank protein]).
Glycoside Hydrolases (GH) in 74 proteins; GlycosylTransferases (GT) in 48 proteins; Polysaccharide Lyases (PL) in 1 proteins; Carbohydrate Esterases (CE) in 5 proteins; Carbohydrate-Binding Modules (CBM) in 13 proteins

GH1 (8): GQY16_17605 [QGZ78601.1]; GQY16_11655 [QGZ77502.1]; GQY16_08465 (AscB) [QGZ76939.1]; GQY16_05535 [QGZ76398.1]; GQY16_04170 [QGZ76140.1]; GQY16_04605 [QGZ76219.1]; GQY16_06915 [QGZ76653.1]; GQY16_05620 (AscB) [QGZ76415.1]
GH2 (2): GQY16_14975 [QGZ78113.1]; GQY16_13515 [QGZ77847.1]
GH3 (2): GQY16_08500 (BglX) [QGZ76945.1]; GQY16_16300 (NagZ) [QGZ78359.1]
GH4 (7): GQY16_13100 [QGZ77773.1]; GQY16_23445 [QGZ79644.1]; GQY16_15040 [QGZ78125.1]; GQY16_15435 [QGZ78200.1]; GQY16_24155 (MelA) [QGZ79770.1]; GQY16_00105 [QGZ75390.1]; GQY16_00460 [QGZ75454.1]
GH5+CBM35 (1): GQY16_05530 [QGZ76397.1]
GH8 (2): GQY16_01140 (BcsZ) [QGZ75577.1]; GQY16_01100 [QGZ75570.1]
GH13 (4): GQY16_12260 [QGZ77616.1]; GQY16_09270 (AmyA) [QGZ77079.1]; GQY16_23435 (TreC) [QGZ79642.1]; GQY16_00870 [QGZ75527.1]
GH16 (1): GQY16_08835 [QGZ77005.1]
GH18 (1): GQY16_15600 [QGZ78232.1]
GH19 (1): GQY16_27630 [QGZ80660.1]
GH23 (7): GQY16_22440 (SltY) [QGZ79476.1]; GQY16_19525 [QGZ78949.1]; GQY16_03900 (MltC) [QGZ80151.1]; GQY16_09860 (EmtA) [QGZ77186.1]; GQY16_24450 [QGZ79827.1]; GQY16_07635 [QGZ76780.1]; GQY16_06620 (MltF) [QGZ76597.1]
GH23+CBM50+CBM50 (1): GQY16_21285 (MltD) [QGZ79265.1]
GH24 (4): GQY16_15840 [QGZ78276.1]; GQY16_19625 [QGZ78968.1]; GQY16_06200 [QGZ76521.1]; GQY16_07550 [QGZ76763.1]
GH31 (2): GQY16_17580 [QGZ78596.1]; GQY16_00450 (YicI) [QGZ75452.1]
GH32 (2): GQY16_04545 [QGZ80158.1]; GQY16_19315 [QGZ78909.1]
GH36 (1): GQY16_25635 [QGZ80032.1]
GH37 (2): GQY16_09870 (TreA) [QGZ77188.1]; GQY16_01205 (TreF) [QGZ75588.1]
GH42 (2): GQY16_23625 [QGZ79680.1]; GQY16_20080 [QGZ79054.1]
GH43 (1): GQY16_21860 [QGZ79365.1]
GH43+CBM91 (2): GQY16_23145 [QGZ79593.1]; GQY16_03755 [QGZ76066.1]
GH53 (1): GQY16_20085 [QGZ79055.1]
GH77 (1): GQY16_01620 (MalQ) [QGZ75670.1]
GH78 (2): GQY16_12035 [QGZ77576.1]; GQY16_12325 [QGZ77628.1]
GH102 (1): GQY16_05040 (MltA) [QGZ76302.1]
GH103 (1): GQY16_05700 (MltB) [QGZ76431.1]
GH105 (1): GQY16_09425 [QGZ77104.1]
GH108 (1): GQY16_14095 [QGZ77950.1]
GH186 (2): GQY16_16505 (MdoG) [QGZ80288.1]; GQY16_11745 (MdoD) [QGZ77520.1]
GHnc (6): GQY16_28465 [QGZ80814.1]; GQY16_15095 [QGZ78136.1]; GQY16_26930 [QGZ80515.1]; GQY16_00875 [QGZ75528.1]; GQY16_14820 (fragment) [QGZ78086.1]; GQY16_16345 (YceG) [QGZ80284.1]
GT2 (14): GQY16_01130 (BcsA) [QGZ80126.1]; GQY16_24100 (PgaC) [QGZ79762.1]; GQY16_08895 [QGZ77017.1]; GQY16_16500 (MdoH) [QGZ78394.1]; GQY16_08905 [QGZ77018.1]; GQY16_08815 [QGZ77002.1]; GQY16_08915 [QGZ77020.1]; GQY16_14945 [QGZ78107.1]; GQY16_08840 [QGZ77006.1]; GQY16_00670 [QGZ75492.1]; GQY16_00745 [QGZ75506.1]; GQY16_01320 (ArnC) [QGZ75610.1]; GQY16_00680 [QGZ75494.1]; GQY16_01080 (BcsA) [QGZ75566.1]
GT4 (4): GQY16_08825 [QGZ77003.1]; GQY16_08900 [QGZ80188.1]; GQY16_00685 [QGZ75495.1]; GQY16_00690 [QGZ75496.1]
GT4+GT2 (1): GQY16_23165 [QGZ79596.1]
GT5 (1): GQY16_01580 (GlgA) [QGZ75662.1]
GT9 (5): GQY16_15700 [QGZ78252.1]; GQY16_00725 (RfaF) [QGZ75502.1]; GQY16_00695 (RfaQ) [QGZ75497.1]; GQY16_00705 (fragment) [QGZ75499.1]; GQY16_00720 (RfaC) [QGZ75501.1]
GT19 (1): GQY16_21440 (LpxB) [QGZ79288.1]
GT20 (1): GQY16_09410 (OtsA) [QGZ77101.1]
GT26 (2): GQY16_08830 [QGZ77004.1]; GQY16_25170 (RffM) [QGZ79950.1]
GT28 (1): GQY16_21960 (MurG) [QGZ79385.1]
GT30 (1): GQY16_00675 [QGZ75493.1]
GT35 (3): GQY16_16840 (GlgP) [QGZ78455.1]; GQY16_01585 [QGZ75663.1]; GQY16_01615 (MalP) [QGZ75669.1]
GT51 (4): GQY16_21595 (MrcB) [QGZ79317.1]; GQY16_01715 (MrcA) [QGZ75687.1]; GQY16_02585 (MtgA) [QGZ75853.1]; GQY16_06785 (PbpC) [QGZ76629.1]
GT56 (1): GQY16_25180 [QGZ79952.1]
GT73 (1): GQY16_00715 [QGZ75500.1]
GT83 (1): GQY16_01335 (ArnT) [QGZ75613.1]
GT111+GT8 (1): GQY16_08885 [QGZ77015.1]
GT119 (2): GQY16_21965 (FtsW) [QGZ79386.1]; GQY16_18525 (MrdB) [QGZ78760.1]
GT120 (1): GQY16_25175 (WzyE) [QGZ79951.1]
GT121 (1): GQY16_00710 [QGZ80121.1]
PL22 (1): GQY16_04520 [QGZ76204.1]
CE4 (1): GQY16_12525 (PuuE) [QGZ77665.1]
CE4+GH153 (1): GQY16_24095 (PgaB) [QGZ79761.1]
CE8 (1): GQY16_17905 [QGZ78661.1]
CE9 (1): GQY16_18365 (NagA) [QGZ78738.1]
CE11 (1): GQY16_21930 (LpxC) [QGZ79379.1]
CBM34+GH13 (1): GQY16_20525 (MalZ) [QGZ79140.1]
CBM41+CBM48+GH13 (1): GQY16_21610 (PulA) [QGZ79319.1]
CBM48+GH13 (2): GQY16_01565 (GlgB) [QGZ75659.1]; GQY16_01570 (GlgX) [QGZ75660.1]
CBM50 (4): GQY16_09515 (MepM) [QGZ77122.1]; GQY16_12855 (LysM) [QGZ77728.1]; GQY16_04260 [QGZ76157.1]; GQY16_05355 (NlpD) [QGZ76362.1]

The entry described above is Klebsiella pneumoniae BD_DM_914.